Pentose and glucuronate interconversions - Methanolacinia petrolearia
KEGG pathway mpi00040
Organism: Methanolacinia petrolearia (Prokaryotes > Archaea > Methanobacteriota > Methanolacinia)
Genes are placed on KEGG's reference pathway by orthology. The organism may not use every step.
Class: Metabolism > Carbohydrate metabolism

## Reactions
* UDP-glucose <=> UDP-glucuronate. UDP-glucose + H2O + 2 NAD+ <=> UDP-glucuronate + 2 NADH + 2 H+ (R00286, EC 1.1.1.22). Catalysed by UDPglucose 6-dehydrogenase: Mpet_1016, Mpet_1355.
* D-Ribulose 1-phosphate <=> Glycerone phosphate + Glycolaldehyde (R12696, EC 4.1.2.17). Catalysed by L-fuculose-phosphate aldolase: Mpet_1693.
